EMBL GEMs Deinococcus frigens DSM 12807: Reactions with no subsystem
Organism: Deinococcus frigens DSM 12807
17 reactions and 16 genes.

reaction | equation | compartment | EC | gene rule | PMID
ALCD3: Alcohol dehydrogenase (propanol) | NAD+ + 1-Propanol ⇌ H+ + NADH + Propanal | cytosol | 1.1.1.202 | WP_029479627.1 | -
ECOAH5_2: 3 hydroxyacyl CoA dehydratase  3 hydroxydodecanoyl CoA | (S)-3-Hydroxydodecanoyl-CoA ⇌ H2O + Trans Dodec 2 enoyl CoA | cytosol | - | WP_029475988.1 or WP_029478915.1 | -
GRXR: Glutaredoxin reductase | Glutaredoxin (oxidized) + 2 Reduced glutathione → Glutaredoxin (reduced) + Oxidized glutathione | cytosol | 1.8.4.2 | WP_029476816.1 | -
SCYSSL_1: SCYSSL | 2 Reduced glutathione + S-Sulfo-L-cysteine ⇌ L-Cysteine + Oxidized glutathione + H+ + Sulfite | cytosol | - | - | -
Growth: Biomass reaction | 0.000215957 10-Formyltetrahydrofolate + 0.497466 L-Alanine + 0.000215957 S-Adenosyl-L-methionine + 0.286451 L-Arginine + 0.233442 L-Asparagine + 0.233442 L-Aspartate + 52.4155 ATP + 0.00504062 Calcium + 0.00504062 Chloride + 0.000557809 CoA + 9.68419e-05 Co2+ + 0.129292 CTP + 0.000686609 Cu2+ + 0.0886878 L-Cysteine + 0.0253397 DATP + 0.0261638 DCTP + 0.0261638 DGTP + 0.0253397 DTTP + 0.000215957 FAD + 0.00650293 Fe2+ + 0.00756142 Fe3+ + 0.254849 L-Glutamine + 0.254849 L-Glutamate + 0.59329 Glycine + 0.208303 GTP + 47.0666 H2O + 0.0917461 L-Histidine + 0.281354 L-Isoleucine + 0.189029 Potassium + 0.436303 L-Leucine + 0.332324 L-Lysine + 0.148832 L-Methionine + 0.00840103 Magnesium + 0.000215957 5,10-Methylenetetrahydrofolate + 0.000669178 Mn2+ + 9.68419e-05 Menaquinol 8 + 0.00177318 NAD+ + 0.000432883 NADP+ + 0.179414 L-Phenylalanine + 0.214074 L-Proline + 0.000215957 Pyridoxal 5'-phosphate + 0.000215957 Riboflavin + 0.208977 L-Serine + 0.004201 Sulfate + 0.000215957 5,6,7,8-Tetrahydrofolate + 0.000215957 Thiamine diphosphate + 0.245675 L-Threonine + 0.0550478 L-Tryptophan + 0.133541 L-Tyrosine + 0.0968419 Undecaprenyl-diphospho-N-acetylmuramoyl-(N-acetylglucosamine)-L-ala-D-glu-meso-2,6-diaminopimeloyl-D-ala-D-ala + 0.139553 UTP + 0.409798 L-Valine + 0.000330231 Zinc → 52.2462 ADP + 52.2462 H+ + 52.242 Phosphate + 0.749462 Diphosphate | cytosol | - | - | -
HACD1_2: 3 hydroxyacyl CoA dehydrogenase  acetoacetyl CoA | Acetoacetyl-CoA + H+ + NADH ⇌ NAD+ + S 3 Hydroxybutyryl CoA | cytosol | - | WP_029475102.1 or WP_029477849.1 | -
ECOAH1_2: 3 hydroxyacyl CoA dehydratase  3 hydroxybutanoyl CoA | S 3 Hydroxybutyryl CoA ⇌ Crotonoyl-CoA + H2O | cytosol | - | WP_029475988.1 or WP_029478915.1 | -
ICH: IMP cyclohydrolase | 5-Formamido-1-(5-phospho-D-ribosyl)imidazole-4-carboxamide → H2O + IMP | cytosol | 3.5.4.10 | WP_029475409.1 | -
KARA1i: Acetohydroxy acid isomeroreductase | (S)-2-Acetolactate + H+ + NADPH → (R)-2,3-Dihydroxy-3-methylbutanoate + NADP+ | cytosol | 1.1.1.86 | WP_029479596.1 | -
NOX: NADH oxidase | H+ + NADH + O2 → Hydrogen peroxide + NAD+ | cytosol | 1.6.3.3 | WP_029476151.1 and WP_029476627.1 | -
PGK_1: Phosphoglycerate kinase | 3-Phospho-D-glyceroyl phosphate + ADP ⇌ 3-Phospho-D-glycerate + ATP | cytosol | - | WP_029478219.1 | -
PGM_1: Phosphoglycerate mutase | 3-Phospho-D-glycerate ⇌ D-Glycerate 2-phosphate | cytosol | 5.4.2.12 | WP_029475403.1 | -
PPGKr | D-Glucose 6-phosphate + H2O → D-Glucose + Phosphate | cytosol | 3.1.3.9 | WP_029479084.1 | -
ALAD_syn: L-alanine dehydrogenase | H+ + NADH + Ammonium + Pyruvate → L-Alanine + H2O + NAD+ | cytosol | 1.4.1.1 | WP_029478857.1 | -
CYSTGL_1: Cystathionine g lyase | H2O + L Cystathionine → 2-Oxobutanoate + L-Cysteine + Ammonium | cytosol | - | WP_029478187.1 | -
CYSTL_1: Cystathionine b lyase | H2O + L Cystathionine → L-Homocysteine + Ammonium + Pyruvate | cytosol | - | WP_029478271.1 | -
CYSTS_2: Cystathionine b synthase | L-Homocysteine + L-Serine → H2O + L Cystathionine | cytosol | - | - | -